KDO(2)-lipid A biosynthesis in Wenxinia marina DSM 24838

Class: Glycolipid biosynthesis. Proteins placed by automatic annotation (unreviewed entries).

Other members. Genes: acpP (Wenmar_01517, A0A0D0QC97)
